L-lysine biosynthesis via DAP pathway in Fusarium denticulatum

Class: Amino-acid biosynthesis. Proteins placed by automatic annotation (unreviewed entries).

Sub-pathway: (S)-tetrahydrodipicolinate from L-aspartate
Step 2 of 4: aspartate-semialdehyde dehydrogenase (EC 1.2.1.11). Genes: FDENT_1942 (A0A8H5XH93)
  L-aspartate 4-semialdehyde + phosphate + NADP(+) = 4-phospho-L-aspartate + NADPH + H(+) [RHEA:24284]

Sub-pathway: LL-2,6-diaminopimelate from (S)-tetrahydrodipicolinate (succinylase route)
Step 3 of 3: succinyl-diaminopimelate desuccinylase (EC 3.5.1.18). Genes: FDENT_8754 (A0A8H5U175)
  N-succinyl-(2S,6S)-2,6-diaminopimelate + H2O = (2S,6S)-2,6-diaminopimelate + succinate [RHEA:22608]
